Organism: Corynebacterium silvaticum. Proteins placed by automatic annotation (unreviewed entries).

Sub-pathway: (R,R)-butane-2,3-diol from pyruvate
Step 2 of 3: acetolactate decarboxylase (EC 4.1.1.5). Genes: budA (CBE74_04830, A0A7Y4LGV5)
  (2S)-2-acetolactate + H(+) = (R)-acetoin + CO2 [RHEA:21580]

Pathway: (R,R)-butane-2,3-diol biosynthesis (polyol metabolism) in Corynebacterium silvaticum.
